MapMan bin: External stimuli response > symbiont
Species: Brassica oleracea
Database: MapMan bin assignment (PLAZA 5.0)
Identifier: 26.10
Parent bin: External stimuli response
Child terms with annotated genes: External stimuli response > symbiont > symbiosis signalling pathway (28)

External stimuli response > symbiont > symbiosis signalling pathway (28):
BolC5t34036H BolC8t49656H BolC1t00354H BolC7t42831H BolC3t20781H BolC6t40079H BolC7t46790H BolC2t10456H BolC3t18078H BolC4t26870H BolC4t22084H BolC5t30627H BolC8t51609H BolC4t27783H BolC9t54664H BolC2t08554H BolC7t45825H BolC9t58502H BolC1t01849H BolC7t41050H BolC3t15250H BolC2t06981H BolC9t57496H BolC7t46531H BolC6t37791H
BolC2t08233H BolC4t28550H BolC3t13590H
